A KEGG organism pathway
Organism: Heterocephalus glaber (naked mole-rat) (Eukaryotes > Animals > Mammals > Rodents)
Genes are placed on KEGG's reference pathway by orthology. The organism may not use every step.

## Interactions and regulation (reference wiring, genes placed by orthology)
- Key: -> activation, -| inhibition, => induced expression, =| repressed expression, --- binding, -+- dissociation, ..> indirect effect, -/- lost interaction, ... state change.
- Crb1/Crb2 --- Crb1/Crb2
- Cdh1 --- Cdh1
- Pard3/101709720 [PARD3] --- Pard6a/Pard6g/Pard6b
- Pard6a/Pard6g/Pard6b --- Prkcz group (Prkcz, Prkci, 106010032 [PRKCI], 106010799 [PRKCI])
- Patj --- Pals1
- Pals1 --- Amot
- Amot --- Yap1/Wwtr1
- Limd1/Wtip/Ajuba -| Sav1; Lats2/Lats1
- Lats2/Lats1 -| Yap1/Wwtr1 (phosphorylation)
- the complex of Llgl1/Llgl2 + Scrib + Dlg1 group (Dlg1, Dlg2, Dlg3, Dlg4, Dlg5) -| Yap1/Wwtr1 (indirect effect)
- the complex of Wwc1 + Nf2 + Frmd6 -> Stk3 (indirect effect)
- Stk3 -> Lats2/Lats1; Mob1a/Mob1b (phosphorylation)
- Fbxw11/Btrc -| Yap1/Wwtr1
- Csnk1d/Csnk1e -| Yap1/Wwtr1
- the complex of Yap1/Wwtr1 + Tp73 => Bbc3
- the complex of Yap1/Wwtr1 + Tead2 group (Tead2, Tead3, Tead4, Tead1) => Ccn2; Gli2
- Tgfb1/Tgfb2/Tgfb3 -> Tgfbr1/Tgfbr2
- Tgfbr1/Tgfbr2 -> Smad2/Smad3 (phosphorylation)
- Smad2/Smad3 -> Bmpr1a/Bmpr1b/Bmpr2; Smad1 (phosphorylation)
- Smad2/Smad3 --- Smad4
- Bmpr1a/Bmpr1b/Bmpr2 -> Smad1 (phosphorylation)
- Smad1 --- Smad4
- the complex of Smad7 + Yap1 -| Tgfbr1/Tgfbr2; Smad2/Smad3
- Rassf6 -| Stk3
- Ppp2ca group (Ppp2ca, Ppp2cb, Ppp2r1a, Ppp2r1b, Ppp2r2b, Ppp2r2a, Ppp2r2d, Ppp2r2c) -| Stk3 (dephosphorylation)
- Ppp2ca group -> Yap1/Wwtr1 (dephosphorylation)
- the complex of Ppp1cb/Ppp1ca/Ppp1cc + Tp53bp2 -> Yap1/Wwtr1 (dephosphorylation)
- Yap1/Wwtr1 => Areg; Birc5; Afp; Itgb2; Fgf1
- the complex of Smad4 + Yap1/Wwtr1 + Smad2/Smad3 => Smad7; Serpine1; Ccn2
- Bmp2 group (Bmp2, Bmp4, Bmp5, Bmp6, Bmp7, Bmp8b, Gdf5, Gdf6, Gdf7, Amh, LOC101711913) -> Bmpr1a/Bmpr1b/Bmpr2
- Wnt1 group (Wnt1, Wnt2b, Wnt2, Wnt3a, Wnt3, Wnt4, Wnt5b, Wnt5a, Wnt6, Wnt7a, Wnt7b, Wnt8a, Wnt8b, Wnt9b, Wnt9a, Wnt10a, Wnt10b, Wnt11, Wnt16) -> Fzd1 group (Fzd1, Fzd7, Fzd2, Fzd3, Fzd4, Fzd5, Fzd8, Fzd6, Fzd10, Fzd9)
- Fzd1 group -> Dvl2/Dvl1/Dvl3
- the complex of Csnk1d/Csnk1e + Dvl2/Dvl1/Dvl3 -| Gsk3b
- Gsk3b -| the complex of Ctnnb1 + Apc2/Apc + Axin1/Axin2 (phosphorylation)
- the complex of Wwtr1 + Ywhab group (Ywhab, Ywhaq, Ywhaz, Ywhae, Ywhah, Ywhag, 101720841 [YWHAB_Q_Z], 101712650 [YWHAG_H]) -| Csnk1d/Csnk1e
- Ctnnb1 -> Tcf7 group (Tcf7, Tcf7l1, Tcf7l2, Lef1)
- the complex of Smad1 + Smad4 + Yap1 => Id1; Id2
- the complex of Tcf7 group + Tead2 group + Yap1 => Axin1/Axin2; Nkd1/Nkd2; Myc; Ccnd1/Ccnd2/Ccnd3; Sox2; Snai2; Birc2/Birc3/Birc5
- Actg1/Actb -> Stk3 (indirect effect)
- Ctnna2/Ctnna1/Ctnna3 -> Ywhab group
- Ywhab group --- Yap1/Wwtr1

## Genes
- Wnt5b (101696315): Wnt family member 5B [K00444]
- Gdf5 (101696976): growth differentiation factor 5 [K04664]
- Fzd1 (101697210): frizzled class receptor 1 [K02432]
- Fzd3 (101697238): frizzled class receptor 3 [K02329]
- Prkci (101697279): protein kinase C iota [K06069; EC 2.7.11.13]
- Wnt11 (101697582): Wnt family member 11 [K01384]
- Gli2 (101697659): GLI family zinc finger 2 [K16798]
- Ppp1cb (101698044): protein phosphatase 1 catalytic subunit beta [K06269; EC 3.1.3.16]
- Wnt6 (101698823): Wnt family member 6 [K00445]
- Llgl1 (101698973): LLGL1, scribble cell polarity complex component [K06094]
- Apc2 (101699189): APC2, WNT signaling pathway regulator [K02085]
- Prkcz (101699303): protein kinase C zeta [K18952; EC 2.7.11.13]
- Wnt10a (101699309): Wnt family member 10A [K01357]
- Yap1 (101699461): Yes associated protein 1 [K16687]
- Limd1 (101699485): LIM domains containing 1 [K16682]
- Tcf7l1 (101699909): transcription factor 7 like 1 [K04490]
- Fzd4 (101700404): frizzled class receptor 4 [K02354]
- Ppp2r2b (101700573): protein phosphatase 2 regulatory subunit Bbeta [K04354]
- Axin1 (101700795): axin 1 [K02157]
- Areg (101700802): amphiregulin [K09782]
- Bmpr1a (101700899): bone morphogenetic protein receptor type 1A [K04673; EC 2.7.11.30]
- Bmpr2 (101701138): bone morphogenetic protein receptor type 2 [K04671; EC 2.7.11.30]
- Gsk3b (101701301): glycogen synthase kinase 3 beta [K03083; EC 2.7.11.26]
- Csnk1d (101701576): casein kinase 1 delta [K08959; EC 2.7.11.1]
- Wnt4 (101701972): Wnt family member 4 [K00408]
- Actg1 (101702483): actin gamma 1 [K05692]
- Birc5 (101703201): baculoviral IAP repeat containing 5 [K08731]
- Ppp2r1a (101703470): protein phosphatase 2 scaffold subunit Aalpha [K03456]
- Smad4 (101703764): SMAD family member 4 [K04501]
- Serpine1 (101703903): serpin family E member 1 [K03982]
- Itgb2 (101703921): integrin subunit beta 2 [K06464]
- Apc (101704055): APC, WNT signaling pathway regulator [K02085]
- Tgfb1 (101704230): transforming growth factor beta 1 [K13375]
- Fzd7 (101704351): frizzled class receptor 7 [K02432]
- Tgfbr2 (101704397): transforming growth factor beta receptor 2 [K04388; EC 2.7.11.30]
- Myc (101704740): v-myc avian myelocytomatosis viral oncogene homolog [K04377]
- Wnt2b (101704935): Wnt family member 2B [K00182]
- Dlg5 (101705010): discs large MAGUK scaffold protein 5 [K24050]
- Lats2 (101705060): large tumor suppressor kinase 2 [K08791; EC 2.7.11.1]
- Ywhab (101705080): tyrosine 3-monooxygenase/tryptophan 5-monooxygenase activation protein beta [K16197]
- Ppp1ca (101705408): protein phosphatase 1 catalytic subunit alpha [K06269; EC 3.1.3.16]
- Wnt9b (101705646): Wnt family member 9B [K01064]
- Pard3 (101705735): par-3 family cell polarity regulator [K04237]
- Tead2 (101705761): TEA domain transcription factor 2 [K09448]
- Nf2 (101706100): neurofibromin 2 [K16684]
- Bmp7 (101706196): bone morphogenetic protein 7 [K16621]
- Mob1a (101706344): MOB kinase activator 1A [K06685]
- Amot (101706438): angiomotin [K16819]
- Ccn2 (101706835): connective tissue growth factor [K06827]
- Gdf6 (101706999): growth differentiation factor 6 [K20012]
- Pard6a (101707435): par-6 family cell polarity regulator alpha [K06093]
- Tgfb2 (101707457): transforming growth factor beta 2 [K13376]
- Bmp6 (101707462): bone morphogenetic protein 6 [K16620]
- Ppp2ca (101707511): protein phosphatase 2 catalytic subunit alpha [K04382; EC 3.1.3.16]
- Tead3 (101707810): TEA domain transcription factor 3 [K09448]
- Tcf7 (101707882): transcription factor 7 (T-cell specific, HMG-box) [K02620]
- Ccnd3 (101708062): cyclin D3 [K10152]
- Id2 (101708071): inhibitor of DNA binding 2, HLH protein [K17693]
- Dlg3 (101708098): discs large MAGUK scaffold protein 3 [K21098]
- Fzd10 (101708392): frizzled class receptor 10 [K02842]
- Csnk1e (101708403): casein kinase I isoform epsilon [K08960; EC 2.7.11.1]
- Dlg4 (101708587): discs large MAGUK scaffold protein 4 [K11828]
- Ppp2r2a (101708645): protein phosphatase 2 regulatory subunit Balpha [K04354]
- Fzd5 (101708659): frizzled class receptor 5 [K02375]
- Fzd9 (101708726): frizzled class receptor 9 [K02842]
- Ywhah (101709704): tyrosine 3-monooxygenase/tryptophan 5-monooxygenase activation protein eta [K16198]
- 101709720: partitioning defective 3 homolog [K04237]
- Ppp2r2d (101709789): protein phosphatase 2 regulatory subunit Bdelta [K04354]
- Bmpr1b (101710196): bone morphogenetic protein receptor type 1B [K13578; EC 2.7.11.30]
- Tcf7l2 (101710380): transcription factor 7 like 2 [K04491]
- Wnt16 (101710484): Wnt family member 16 [K01558]
- Dvl2 (101710629): dishevelled segment polarity protein 2 [K02353]
- Nkd1 (101710791): naked cuticle homolog 1 [K03213]
- Lef1 (101711023): lymphoid enhancer binding factor 1 [K04492]
- Scrib (101711091): scribbled planar cell polarity protein [K16175]
- Bmp4 (101711207): bone morphogenetic protein 4 [K04662]
- Wnt5a (101711272): Wnt family member 5A [K00444]
- Ppp2r2c (101711517): protein phosphatase 2 regulatory subunit Bgamma [K04354]
- Wnt8a (101711747): Wnt family member 8A [K00714]
- LOC101711913 (101711913): bone morphogenetic protein 8B-like [K16622]
- Amh (101712009): anti-Mullerian hormone [K04665]
- Fzd8 (101712115): frizzled class receptor 8 [K02375]
- Dlg2 (101712252): discs large MAGUK scaffold protein 2 [K12075]
- Ccnd1 (101712621): cyclin D1 [K04503]
- 101712650: 14-3-3 protein eta [K16198]
- Wwc1 (101712895): WW and C2 domain containing 1 [K16685]
- Tgfb3 (101712904): transforming growth factor beta 3 [K13377]
- Smad3 (101713378): SMAD family member 3 [K23605]
- Fzd2 (101713401): frizzled class receptor 2 [K02235]
- Crb1 (101713890): crumbs 1, cell polarity complex component [K16681]
- Bmp8b (101714057): bone morphogenetic protein 8A [K16622]
- Smad2 (101714203): SMAD family member 2 [K04500]
- Ppp1cc (101714468): protein phosphatase 1 catalytic subunit gamma [K06269; EC 3.1.3.16]
- Ctnna2 (101714477): catenin alpha 2 [K05691]
- Id1 (101714583): inhibitor of DNA binding 1, HLH protein [K04680]
- Tead4 (101714736): TEA domain transcription factor 4 [K09448]
- Bbc3 (101714844): BCL2 binding component 3 [K10132]
- Wnt8b (101715077): Wnt family member 8B [K00714]
- Stk3 (101715099): serine/threonine kinase 3 [K04412]
- Dvl1 (101715426): dishevelled segment polarity protein 1 [K02353]
- Wnt9a (101715480): Wnt family member 9A [K01064]
- Tead1 (101715816): TEA domain transcription factor 1 [K09448]
- Ctnna1 (101715878): catenin alpha 1 [K05691]
- Wnt3a (101716074): Wnt family member 3A [K00312]
- Dlg1 (101716409): discs large MAGUK scaffold protein 1 [K12076]
- Ywhag (101716439): tyrosine 3-monooxygenase/tryptophan 5-monooxygenase activation protein gamma [K16198]
- Tp73 (101716466): tumor protein p73 [K10148]
- Axin2 (101716964): axin 2 [K04385]
- Dvl3 (101716996): dishevelled segment polarity protein 3 [K02353]
- Ywhae (101717238): tyrosine 3-monooxygenase/tryptophan 5-monooxygenase activation protein epsilon [K06630]
- Actb (101717255): actin beta [K05692]
- Snai2 (101717470): snail family transcriptional repressor 2 [K05706]
- Fgf1 (101717777): fibroblast growth factor 1 [K18496]
- Tgfbr1 (101718090): transforming growth factor beta receptor 1 [K04674; EC 2.7.11.30]
- Fbxw11 (101718253): F-box and WD repeat domain containing 11 [K03362]
- Wtip (101718505): Wilms tumor 1 interacting protein [K16682]
- Smad7 (101718588): SMAD family member 7 [K19631]
- Birc2 (101718804): baculoviral IAP repeat containing 2 [K16060]
- Birc3 (101719143): baculoviral IAP repeat containing 3 [K16060]
- Patj (101719449): PATJ, crumbs cell polarity complex component [K06092]
- Cdh1 (101719565): cadherin 1 [K05689]
- Frmd6 (101719759): FERM domain containing 6 [K16822]
- Ywhaq (101720117): tyrosine 3-monooxygenase/tryptophan 5-monooxygenase activation protein theta [K16197]
- Ctnnb1 (101720578): catenin beta 1 [K02105]
- Tp53bp2 (101720764): tumor protein p53 binding protein 2 [K16823]
- 101720841: 14-3-3 protein zeta/delta [K16197]
- Ajuba (101721218): ajuba LIM protein [K16682]
- Crb2 (101721478): crumbs 2, cell polarity complex component [K16681]
- Ccnd2 (101721480): cyclin D2 [K10151]
- Llgl2 (101721668): LLGL2, scribble cell polarity complex component [K06094]
- Mob1b (101721852): MOB kinase activator 1B [K06685]
- Ywhaz (101721954): tyrosine 3-monooxygenase/tryptophan 5-monooxygenase activation protein zeta [K16197]
- Ppp2r1b (101722244): protein phosphatase 2 scaffold subunit Abeta [K03456]
- Wnt10b (101722280): Wnt family member 10B [K01357]
- Fzd6 (101722552): frizzled class receptor 6 [K02376]
- Gdf7 (101722616): growth differentiation factor 7 [K20013]
- Wnt1 (101722636): Wnt family member 1 [K03209]
- Wwtr1 (101722908): WW domain containing transcription regulator 1 [K16820]
- Pard6g (101723191): par-6 family cell polarity regulator gamma [K06093]
- Sox2 (101723266): SRY-box 2 [K16796]
- Bmp2 (101723419): bone morphogenetic protein 2 [K21283]
- Wnt2 (101723565): Wnt family member 2 [K00182]
- Bmp5 (101723820): bone morphogenetic protein 5 [K04663]
- Pals1 (101724481): membrane palmitoylated protein 5 [K06091]
- Wnt3 (101724651): Wnt family member 3 [K00312]
- Rassf6 (101724835): Ras association domain family member 6 [K09854]
- Pard6b (101724837): par-6 family cell polarity regulator beta [K06093]
- Ctnna3 (101724879): catenin alpha 3 [K05691]
- Lats1 (101725200): large tumor suppressor kinase 1 [K08791; EC 2.7.11.1]
- Afp (101725205): alpha fetoprotein [K16144]
- Wnt7a (101725735): Wnt family member 7A [K00572]
- Nkd2 (101725771): naked cuticle homolog 2 [K03213]
- Smad1 (101725903): SMAD family member 1 [K04676]
- Ppp2cb (101726191): protein phosphatase 2 catalytic subunit beta [K04382; EC 3.1.3.16]
- Wnt7b (101726616): Wnt family member 7B [K00572]
- Sav1 (101726669): salvador family WW domain containing protein 1 [K16686]
- Btrc (101726740): beta-transducin repeat containing E3 ubiquitin protein ligase [K03362]
- 106010032: protein kinase C iota type-like [K06069; EC 2.7.11.13]
- 106010799: protein kinase C iota type-like [K06069; EC 2.7.11.13]

This pathway is Hippo signaling pathway - Heterocephalus glaber (naked mole-rat).
KEGG pathway hgl04390
Class: Environmental Information Processing > Signal transduction

Hippo signaling is an evolutionarily conserved signaling pathway that controls organ size from flies to humans. In humans and mice, the pathway consists of the MST1 and MST2 kinases, their cofactor Salvador and LATS1 and LATS2. In response to high cell densities, activated LATS1/2 phosphorylates the transcriptional coactivators YAP and TAZ, promoting its cytoplasmic localization, leading to cell apoptosis and restricting organ size overgrowth. When the Hippo pathway is inactivated at low cell density, YAP/TAZ translocates into the nucleus to bind to the transcription enhancer factor (TEAD/TEF) family of transcriptional factors to promote cell growth and proliferation. YAP/TAZ also interacts with other transcriptional factors or signaling molecules, by which Hippo pathway-mediated processes are interconnected with those of other key signaling cascades, such as those mediated by TGF-beta and Wnt growth factors.

## Related pathways
- Ubiquitin mediated proteolysis; Wnt signaling pathway; TGF-beta signaling pathway; Adherens junction; Tight junction
